L-isoleucine biosynthesis in Agrococcus sediminis

Class: Amino-acid biosynthesis. Proteins placed by automatic annotation (unreviewed entries).

Sub-pathway: L-isoleucine from 2-oxobutanoate
Step 1 of 4: acetolactate synthase (EC 2.2.1.6). Genes: FQ330_07585 (A0A5M8QA69), ilvN (FQ330_07590, A0A5M8QD46)
  2 pyruvate + H(+) = (2S)-2-acetolactate + CO2 [RHEA:25249]
Step 2 of 4: ketol-acid reductoisomerase (NADP(+)) (EC 1.1.1.86); ketol-acid reductoisomerase [NAD(P)(+)] (EC 1.1.1.383). Genes: ilvC (FQ330_07595, A0A5M8QCQ1)
  (2R)-2,3-dihydroxy-3-methylbutanoate + NADP(+) = (2S)-2-acetolactate + NADPH + H(+) [RHEA:22068]
  (2R,3R)-2,3-dihydroxy-3-methylpentanoate + NADP(+) = (S)-2-ethyl-2-hydroxy-3-oxobutanoate + NADPH + H(+) [RHEA:13493]
Step 3 of 4: dihydroxy-acid dehydratase (EC 4.2.1.9). Genes: ilvD (FQ330_07580, A0A5M8QCE5)
  (2R)-2,3-dihydroxy-3-methylbutanoate = 3-methyl-2-oxobutanoate + H2O [RHEA:24809]
  (2R,3R)-2,3-dihydroxy-3-methylpentanoate = (S)-3-methyl-2-oxopentanoate + H2O [RHEA:27694]
Step 4 of 4: branched-chain-amino-acid transaminase (EC 2.6.1.42). Genes: FQ330_07675 (A0A5M8QDN3)
  L-leucine + 2-oxoglutarate = 4-methyl-2-oxopentanoate + L-glutamate [RHEA:18321]
  L-valine + 2-oxoglutarate = 3-methyl-2-oxobutanoate + L-glutamate [RHEA:24813]
  L-isoleucine + 2-oxoglutarate = (S)-3-methyl-2-oxopentanoate + L-glutamate [RHEA:24801]

Not placed at a step:
Other members. Genes: FQ330_12560 (A0A5M8Q3X8)
